mevalonate pathway IV (archaea) in Hypericibacter adhaerens
Subsystem of Hypericibacter-adhaerens (paromita98/RECONSTRUCTION-OF-GENOME-SCALE-METABOLIC-MODEL), a genome-scale metabolic model of Hypericibacter adhaerens. It holds 6 reactions and 8 genes.

reaction | equation | compartment | EC | gene rule | PMID
Acetyl-CoA:acetyl-CoA C-acetyltransferase | 2 Acetyl-CoA <-> CoA + Acetoacetyl-CoA | cytosol | 2.3.1.9 | NZ_CP042582_1_2041346_2042512 or NZ_CP042582_1_4502421_4503593 or NZ_CP042582_1_4973079_4971922 or NZ_CP042582_1_5308661_5309782 or NZ_CP042582_1_709560_708397 | -
acetyl-CoA:acetoacetyl-CoA C-acetyltransferase (thioester-hydrolysing, carboxymethyl-forming) | H2O + Acetyl-CoA + Acetoacetyl-CoA -> H+ + CoA + HMG-CoA | cytosol | 2.3.3.10, 4.1.3.5 | - | -
(R)-Mevalonate:NADP+ oxidoreductase (CoA acylating) | 2 H+ + 2 NADPH + HMG-CoA -> 2 NADP + CoA + Mevalonic acid | cytosol | 1.1.1.34 | NZ_CP042582_1_617440_616187 | -
Isopentenyl-diphosphate delta3-delta2-isomerase | Isopentenyldiphosphate <-> DMAPP | cytosol | 5.3.3.2 | - | -
butanoyl-CoA:acetyl-CoA C-butanoyltransferase | Acetyl-CoA + Butyryl-CoA <-> CoA + 3-Oxohexanoyl-CoA | cytosol | 2.3.1.9, 2.3.1.16 | NZ_CP042582_1_4502391_4503671 or NZ_CP042582_1_4973085_4971922 | -
Isopentenyl phosphate isomerase | Isopentenyl phosphate <-> DMAP | cytosol | 5.3.3.2 | - | -

Genes: NZ_CP042582_1_2041346_2042512, NZ_CP042582_1_4502421_4503593, NZ_CP042582_1_4973079_4971922, NZ_CP042582_1_5308661_5309782, NZ_CP042582_1_709560_708397, NZ_CP042582_1_4502391_4503671, NZ_CP042582_1_4973085_4971922, NZ_CP042582_1_617440_616187